Organism: Triticum aestivum
Source: MapMan bin assignment (PLAZA 5.0)

Genes assigned to this bin (6):
LOC123146239 LOC123144058 LOC123139950 LOC123132481 LOC123136552 LOC123129070

MapMan bin: Protein homeostasis > ubiquitin-proteasome system > ubiquitin-fold protein deconjugation > RUB deconjugation > deneddylase activities > hydrolase (UCH1/2)
Identifier: 19.2.3.3.2.1
Parent bin: Protein homeostasis > ubiquitin-proteasome system > ubiquitin-fold protein deconjugation > RUB deconjugation > deneddylase activities
